DUMP biosynthesis in Pannonibacter indicus

Class: Pyrimidine metabolism. Proteins placed by automatic annotation (unreviewed entries).

Sub-pathway: dUMP from dCTP (dUTP route)
Step 2 of 2: dUTP diphosphatase (EC 3.6.1.23). Genes: dut (Ga0061067_102323, A0A0K6HR10)
  dUTP + H2O = dUMP + diphosphate + H(+) [RHEA:10248]
